Thiamine metabolism - Jeotgalibaca arthritidis
KEGG pathway jar00730
Organism: Jeotgalibaca arthritidis (Prokaryotes > Bacteria > Bacilli > Jeotgalibaca)
Projected from a reference pathway through KEGG orthologs, so not all of it need apply to this organism.
Class: Metabolism > Metabolism of cofactors and vitamins

## Reactions
Adenylyl-[sulfur-carrier protein] => Thiocarboxy-[sulfur-carrier protein]. [Enzyme]-S-sulfanylcysteine + Adenylyl-[sulfur-carrier protein] + Reduced acceptor <=> AMP + Thiocarboxy-[sulfur-carrier protein] + [Enzyme]-cysteine + Acceptor (R07461, EC 2.8.1.4). Catalysed by tRNA uracil 4-sulfurtransferase: thiI (G7057_09420).
Thiamin monophosphate => Thiamine. Thiamin monophosphate + H2O <=> Thiamine + Orthophosphate (R02135, EC 3.1.3.100). Catalysed by ribosome biogenesis GTPase / thiamine phosphate phosphatase: rsgA (G7057_09900).
Thiamine => Thiamin diphosphate. ATP + Thiamine <=> AMP + Thiamin diphosphate (R00619, EC 2.7.6.2). Catalysed by thiamine pyrophosphokinase: G7057_09910.
Thiamin diphosphate => Thiamin monophosphate. Thiamin diphosphate + H2O <=> Thiamin monophosphate + Orthophosphate (R00615, EC 3.6.1.-). Catalysed by ribosome biogenesis GTPase / thiamine phosphate phosphatase: rsgA.
Thiamin diphosphate => Thiamin triphosphate. Thiamin diphosphate + ADP <=> Thiamin triphosphate + AMP (R11319, EC 2.7.4.3). Catalysed by adenylate kinase: G7057_02850.
[Enzyme]-cysteine + L-Cysteine => [Enzyme]-S-sulfanylcysteine. [Enzyme]-cysteine + L-Cysteine <=> [Enzyme]-S-sulfanylcysteine + L-Alanine (R07460, EC 2.8.1.7). Catalysed by cysteine desulfurase: G7057_09415, G7057_09565.
